D-Amino acid metabolism - Vibrio metoecus
KEGG pathway vmt00470
Organism: Vibrio metoecus (Prokaryotes > Bacteria > other Gammaproteobacteria > Vibrio)
Projected from a reference pathway through KEGG orthologs, so not all of it need apply to this organism.
Class: Metabolism > Metabolism of other amino acids

Reactions:
- L-Arginine <=> D-Arginine (R00567, EC 5.1.1.10). Catalysed by amino-acid racemase: alr (QYQ96_07335).
- L-Alanine <=> D-Alanine (R00401, EC 5.1.1.1). Catalysed by alanine racemase: alr (QYQ96_11975).
- D-Alanine => D-Alanyl-D-alanine. ATP + 2 D-Alanine <=> ADP + Orthophosphate + D-Alanyl-D-alanine (R01150, EC 6.3.2.4). Catalysed by D-alanine-D-alanine ligase: QYQ96_14380.
- L-Glutamine <=> D-Glutamine (R00579, EC 5.1.1.10). Catalysed by amino-acid racemase: alr.
- D-Glutamine => D-Glutamate. D-Glutamine + H2O <=> D-Glutamate + Ammonia (R01579, EC 3.5.1.2). Catalysed by glutaminase: glsB (QYQ96_11470).
- D-Glutamate => UDP-N-acetylmuramoyl-L-alanyl-D-glutamate. ATP + UDP-N-acetylmuramoyl-L-alanine + D-Glutamate <=> ADP + Orthophosphate + UDP-N-acetylmuramoyl-L-alanyl-D-glutamate (R02783, EC 6.3.2.9). Catalysed by UDP-N-acetylmuramoylalanine--D-glutamate ligase: murD (QYQ96_02460).
- L-Glutamate <=> D-Glutamate (R00260, EC 5.1.1.3). Catalysed by glutamate racemase: murI (QYQ96_00685).
- L-Serine <=> D-Serine (R00589, EC 5.1.1.10). Catalysed by amino-acid racemase: alr.
- L-Ornithine <=> D-Ornithine (R00672, EC 5.1.1.10). Catalysed by amino-acid racemase: alr.
- D-Phenylalanine => Phenylpyruvate. D-Phenylalanine + H2O + Quinone <=> Phenylpyruvate + Ammonia + Hydroquinone (R01374, EC 1.4.5.1). Catalysed by D-amino-acid dehydrogenase: QYQ96_10020.
- L-Cysteine <=> D-Cysteine (R00903, EC 5.1.1.10). Catalysed by amino-acid racemase: alr.
- LL-2,6-Diaminoheptanedioate <=> meso-2,6-Diaminoheptanedioate (R02735, EC 5.1.1.7). Catalysed by diaminopimelate epimerase: dapF (QYQ96_00545).
- meso-2,6-Diaminoheptanedioate => L-Lysine. meso-2,6-Diaminoheptanedioate <=> L-Lysine + CO2 (R00451, EC 4.1.1.20). Catalysed by diaminopimelate decarboxylase: lysA (QYQ96_00540).
- L-Lysine <=> D-Lysine (R00460, EC 5.1.1.10). Catalysed by amino-acid racemase: alr.
